DDI2: predicted functional interactions
Reactome functional interaction network. Organism: Homo sapiens.

DDI2 has a predicted functional interaction (classifier score) with DDI1 (0.93), NRIP3 (0.94), PSMD14 (0.94), PSMD8 (0.89), RAD23B (0.92).